Purine synthesis in Leptotrichia hongkongensis JMUB5056
Subsystem of AGORA2 Leptotrichia hongkongensis JMUB5056, a genome-scale metabolic model of Leptotrichia hongkongensis JMUB5056, version 2.01. It holds 11 reactions and 9 genes.
Reactions are grouped by the subsystem they have in other AGORA2 strains.

reaction | equation | compartment | EC | gene rule | PMID
ADSL1r: adenylsuccinate lyase | N6-(1,2-Dicarboxyethyl)-AMP <=> AMP + Fumarate | cytoplasm | 4.3.2.2 | Leptotrichia_hongkongensis_JMUB5056__.RAST.CDS.1496 | -
ADSL2r: adenylosuccinate lyase | (S)-2-[5-Amino-1-(5-phospho-D-ribosyl)imidazole-4-carboxamido]succinate <=> 5-Amino-1-(5-Phospho-D-ribosyl)imidazole-4-carboxamide + Fumarate | cytoplasm | 4.3.2.2 | Leptotrichia_hongkongensis_JMUB5056__.RAST.CDS.1496 | -
AICART: Phosphoribosylaminoimidazolecarboxamide Formyltransferase | 10-Formyltetrahydrofolate + 5-Amino-1-(5-Phospho-D-ribosyl)imidazole-4-carboxamide <=> 5-Formamido-1-(5-phospho-D-ribosyl)imidazole-4-carboxamide + 5,6,7,8-Tetrahydrofolate | cytoplasm | 2.1.2.3 | Leptotrichia_hongkongensis_JMUB5056__.RAST.CDS.797 and Leptotrichia_hongkongensis_JMUB5056__.RAST.CDS.797 | -
IMPC: IMP Cyclohydrolase | Water + IMP <=> 5-Formamido-1-(5-phospho-D-ribosyl)imidazole-4-carboxamide | cytoplasm | 2.1.2.3, 3.5.4.10 | Leptotrichia_hongkongensis_JMUB5056__.RAST.CDS.797 and Leptotrichia_hongkongensis_JMUB5056__.RAST.CDS.797 | -
GLUPRT: Glutamine Phosphoribosyldiphosphate Amidotransferase | L-glutamine + Water + 5-Phospho-alpha-D-ribose 1-diphosphate => L-glutamate + Diphosphate + 5-Phospho-beta-D-ribosylamine | cytoplasm | 2.4.2.14 | Leptotrichia_hongkongensis_JMUB5056__.RAST.CDS.753 | -
PRAGS: phosphoribosylglycinamide synthetase | ATP + Glycine + 5-Phospho-beta-D-ribosylamine => ADP + N1-(5-Phospho-D-ribosyl)glycinamide + proton + hydrogenphosphate | cytoplasm | 6.3.4.13 | Leptotrichia_hongkongensis_JMUB5056__.RAST.CDS.805 | -
GARFTi: phosphoribosylglycinamide formyltransferase, irreversible | 10-Formyltetrahydrofolate + N1-(5-Phospho-D-ribosyl)glycinamide => N2-Formyl-N1-(5-phospho-D-ribosyl)glycinamide + proton + 5,6,7,8-Tetrahydrofolate | cytoplasm | 2.1.2.2 | Leptotrichia_hongkongensis_JMUB5056__.RAST.CDS.756 | -
PRFGS: Phosphoribosylformylglycinamidine Synthase | ATP + N2-Formyl-N1-(5-phospho-D-ribosyl)glycinamide + L-glutamine + Water => ADP + 2-(Formamido)-N1-(5-phospho-D-ribosyl)acetamidine + L-glutamate + proton + hydrogenphosphate | cytoplasm | 6.3.5.3 | Leptotrichia_hongkongensis_JMUB5056__.RAST.CDS.748 and unknown gene and Leptotrichia_hongkongensis_JMUB5056__.RAST.CDS.748 | -
PRAIS: phosphoribosylaminoimidazole synthase | ATP + 2-(Formamido)-N1-(5-phospho-D-ribosyl)acetamidine => ADP + 5-amino-1-(5-phospho-D-ribosyl)imidazole + 2 proton + hydrogenphosphate | cytoplasm | 6.3.3.1 | Leptotrichia_hongkongensis_JMUB5056__.RAST.CDS.755 | -
AIRC4: Phosphoribosylaminoimidazole carboxylase | 5-amino-1-(5-phospho-D-ribosyl)imidazole + ATP + Bicarbonate => 5-amino-1-(5-phospho-D-ribosyl)imidazole-4-carboxylate + ADP + proton + hydrogenphosphate | cytoplasm | 4.1.1.21 | Leptotrichia_hongkongensis_JMUB5056__.RAST.CDS.750 and unknown gene | -
PRASCSi: phosphoribosylaminoimidazolesuccinocarboxamide synthase | 5-amino-1-(5-phospho-D-ribosyl)imidazole-4-carboxylate + L-aspartate + ATP => (S)-2-[5-Amino-1-(5-phospho-D-ribosyl)imidazole-4-carboxamido]succinate + ADP + proton + hydrogenphosphate | cytoplasm | 6.3.2.6 | Leptotrichia_hongkongensis_JMUB5056__.RAST.CDS.752 | -